glycerol degradation to butanol in Aureococcus anophagefferens
Subsystem of phaeogem Aureococcus anophagefferens, a genome-scale metabolic model of Aureococcus anophagefferens. It holds 6 reactions and 39 genes.

1. 2-Phospho-D-glycerate hydro-lyase (2PGADEHYDRAT-RXN)
   2-phospho-D-glycerate <-> phosphoenolpyruvate + H2O  (cytosol)
   Genes: (EGB08333) or (EGB09778) or (EGB04440) or (EGB13011)

2. ATP:pyruvate O2-phosphotransferase (PEPDEPHOS-RXN)
   H+ + phosphoenolpyruvate + ADP -> pyruvate + ATP  (cytosol)
   Genes: (EGB09412 and EGB08740) or (EGB05557) or (EGB06755 and EGB09670) or (EGB05272) or (EGB10034) or (EGB13191)

3. 2-Phospho-D-glycerate 2,3-phosphomutase (3PGAREARR-RXN)
   2-phospho-D-glycerate <-> 3-phospho-D-glycerate  (cytosol)
   Genes: (EGB09570) or (EGB10687 and EGB02990 and EGB08396 and EGB11330 and EGB07387) or (EGB03220 and EGB03219) or (EGB13012) or (EGB04458) or (EGB05499)

4. ATP:3-phospho-D-glycerate 1-phosphotransferase (PHOSGLYPHOS-RXN)
   3-phospho-D-glycerate + ATP <-> 3-phospho-D-glyceroyl phosphate + ADP  (cytosol)
   Genes: (EGB06845) or (EGB09450) or (EGB10290) or (EGB10845) or (EGB09152) or (EGB11162) or (EGB07870)

5. D-Glyceraldehyde-3-phosphate:NAD+ oxidoreductase(phosphorylating) (GAPOXNPHOSPHN-RXN)
   D-glyceraldehyde 3-phosphate + phosphate + NAD+ <-> H+ + 3-phospho-D-glyceroyl phosphate + NADH  (cytosol)
   Genes: (EGB10910) or (EGB13195) or (EGB04923) or (EGB05380 and EGB03062) or (EGB07870) or (EGB05149)

6. D-Glyceraldehyde-3-phosphate ketol-isomerase (TRIOSEPISOMERIZATION-RXN)
   D-glyceraldehyde 3-phosphate <-> glycerone phosphate  (cytosol)
   Genes: (EGB05380 and EGB03062) or (EGB09904 and EGB12563 and EGB06243) or (EGB10290) or (EGB04923) or (EGB09450) or (EGB07870)